# FoxO signaling pathway - Nanorana parkeri (Xizang Plateau frog)
KEGG pathway npr04068
Organism: Nanorana parkeri (Xizang Plateau frog) (Eukaryotes > Animals > Amphibians > Anura)
Genes are placed on KEGG's reference pathway by orthology. The organism may not use every step.
Class: Environmental Information Processing > Signal transduction

## Interactions and regulation (reference wiring, genes placed by orthology)
- TGFB2/108800768 [TGFB1] activates TGFBR1/108792234 [TGFBR2]/108803008 [TGFBR2].
- TGFBR1/108792234 [TGFBR2]/108803008 [TGFBR2] activates SMAD3.
- ADP activates STK11.
- STK11 activates PRKAA2 group (PRKAA2, PRKAA1, PRKAB1, PRKAG2, PRKAG3, PRKAG1) and FOXO1 group (FOXO1, FOXO3, FOXO4, 108786643 [FOXO6]) by phosphorylation.
- PRKAA2 group activates FOXO1 group by phosphorylation.
- AMP activates STK11.
- SMAD4/108803114 [SMAD4]/108803625 [SMAD4] activates SMAD3.
- MAPK10/108794648 [JNK] activates FOXO1 group by phosphorylation.
- 108793685 [STK4] activates FOXO1 group by phosphorylation.
- NLK/108789155 [NLK] inhibits FOXO1 group by phosphorylation.
- IGF1 activates IGF1R.
- IGF1R activates IRS1 group (IRS1, IRS2, 108800291 [IRS1], 108788816 [IRS2]).
- IRS1 group activates PIK3CA group (PIK3CA, PIK3CB, PIK3CD, PIK3R2, PIK3R1, 108802963 [PIK3R1_2_3]).
- PIK3CA group activates Phosphatidylinositol-3,4,5-trisphosphate.
- Phosphatidylinositol-3,4,5-trisphosphate activates PDPK1.
- PDPK1 activates CHUK/IKBKB, AKT1/AKT2 and SGK2/108794122 [SGK1]/108785180 [SGK3] by phosphorylation.
- SGK2/108794122 [SGK1]/108785180 [SGK3] inhibits FOXO1 group by phosphorylation.
- AKT1/AKT2 activates CHUK/IKBKB by phosphorylation.
- AKT1/AKT2 inhibits FOXO1 group by phosphorylation.
- CHUK/IKBKB inhibits FOXO1 group by phosphorylation.
- CHUK/IKBKB inhibits PTEN.
- PTEN inhibits Phosphatidylinositol-3,4,5-trisphosphate by dephosphorylation.
- INS activates INSR.
- INSR activates IRS1 group.
- SETD7 inhibits FOXO1 group by methylation.
- L-Glutamate activates GRM1.
- GRM1 binds HOMER1/HOMER3/HOMER2.
- HOMER1/HOMER3/HOMER2 indirectly activates PIK3CA group.
- 108797293 [IL6] indirectly activates STAT3.
- STAT3 activates FOXO1 group.
- IL10 indirectly activates STAT3.
- 108794455 [CSNK1E] activates FOXO1 group by phosphorylation.
- MAPK12 group (MAPK12, MAPK11, 108787378 [P38], 108788240 [P38]) activates FOXO1 group by phosphorylation.
- CDK2 inhibits FOXO1 group by phosphorylation.
- PRMT1 activates FOXO1 group by methylation.
- USP7 inhibits FOXO1 group.
- FOXO1 group induces expression of CCNB1 group (CCNB1, CCNB2, CCNB3, 108802626 [CCNB1]), CCND1/CCND2/108793412 [CCND1], CCNG2, 108801558 [CDKN2B], CDKN2D, RBL2, PLK1 group (PLK1, PLK2, PLK3, PLK4), GADD45G/GADD45A/GADD45B, FASLG, BCL2L11, TNFSF10, BCL6, BNIP3, ATG12, GABARAPL2/108795396 [GABARAP], 108799465 [katE]/108799466 [katE]/108799470 [katE], SOD2, ATM, PCK1/PCK2, G6PC3/G6PC1, KLF2, S1PR1/S1PR4, RAG1/RAG2, FBXO32/FBXO25 and DEPP1.
- EGF activates 108799381 [EGFR]/108799518 [EGFR].
- 108799381 [EGFR]/108799518 [EGFR] activates GRB2.
- GRB2 activates SOS1/SOS2.
- SOS1/SOS2 activates HRAS group (HRAS, KRAS, NRAS, 108803002 [KRAS]).
- HRAS group activates BRAF/ARAF/108787573 [RAF1].
- BRAF/ARAF/108787573 [RAF1] activates MAP2K1 by phosphorylation.
- MAP2K1 activates MAPK1 by phosphorylation.
- MAPK1 inhibits FOXO1 group by phosphorylation.

## Genes
- PIK3CA (108785765): phosphatidylinositol 4,5-bisphosphate 3-kinase catalytic subunit alpha isoform [K00922; EC 2.7.1.153]
- PIK3CB (108796670): phosphatidylinositol 4,5-bisphosphate 3-kinase catalytic subunit beta isoform isoform X1 [K00922; EC 2.7.1.153]
- PIK3CD (108798423): phosphatidylinositol 4,5-bisphosphate 3-kinase catalytic subunit delta isoform [K00922; EC 2.7.1.153]
- G6PC3 (108783991): glucose-6-phosphatase [K01084; EC 3.1.3.9]
- G6PC1 (108792758): glucose-6-phosphatase [K01084; EC 3.1.3.9]
- PTEN (108788861): phosphatidylinositol 3,4,5-trisphosphate 3-phosphatase and dual-specificity protein phosphatase PTEN [K01110; EC 3.1.3.16, 3.1.3.48, 3.1.3.67]
- PCK1 (108790434): phosphoenolpyruvate carboxykinase (GTP) [K01596; EC 4.1.1.32]
- PCK2 (108797958): phosphoenolpyruvate carboxykinase (GTP) [K01596; EC 4.1.1.32]
- CDK2 (108790510): cyclin-dependent kinase 2 isoform X1 [K02206; EC 2.7.11.22]
- PIK3R2 (108789013): phosphatidylinositol 3-kinase regulatory subunit beta [K02649]
- PIK3R1 (108797628): phosphatidylinositol 3-kinase regulatory subunit alpha isoform X1 [K02649]
- 108802963: phosphoinositide-3-kinase regulatory subunit alpha/beta/delta [K02649]
- HRAS (108786689): GTPase HRas [K02833]
- SOS1 (108788949): son of sevenless homolog 1 [K03099]
- SOS2 (108795074): son of sevenless homolog 2 isoform X1 [K03099]
- 108799465: catalase-like [K03781; EC 1.11.1.6]
- 108799466: catalase-like [K03781; EC 1.11.1.6]
- 108799470: catalase [K03781; EC 1.11.1.6]
- SKP2 (108792651): S-phase kinase-associated protein 2 [K03875]
- S1PR1 (108791467): sphingosine 1-phosphate receptor 1 [K04288]
- S1PR4 (108791247): sphingosine 1-phosphate receptor 4 [K04293]
- EGF (108798307): pro-epidermal growth factor [K04357]
- 108799381: epidermal growth factor receptor-like [K04361; EC 2.7.10.1]
- 108799518: epidermal growth factor receptor-like [K04361; EC 2.7.10.1]
- GRB2 (108791159): growth factor receptor-bound protein 2 isoform X1 [K04364]
- BRAF (108793029): serine/threonine-protein kinase B-raf [K04365; EC 2.7.11.1]
- 108787573: RAF proto-oncogene serine/threonine-protein kinase [K04366; EC 2.7.11.1]
- MAP2K1 (108784101): dual specificity mitogen-activated protein kinase kinase 1 [K04368; EC 2.7.12.2]
- MAPK1 (108794889): mitogen-activated protein kinase 1 [K04371; EC 2.7.11.24]
- 108792234: TGF-beta receptor type-2 [K04388; EC 2.7.11.30]
- 108803008: TGF-beta receptor type-2 [K04388; EC 2.7.11.30]
- FASLG (108795559): tumor necrosis factor ligand superfamily member 6 [K04389]
- GADD45G (108795520): growth arrest and DNA damage-inducible protein GADD45 gamma [K04402]
- GADD45A (108795947): growth arrest and DNA damage-inducible protein GADD45 alpha [K04402]
- GADD45B (108798643): growth arrest and DNA damage-inducible protein GADD45 beta [K04402]
- 108793685: serine/threonine kinase 4 [K04411]
- 108794648: mitogen-activated protein kinase 8/9/10 (c-Jun N-terminal kinase) [K04440; EC 2.7.11.24]
- MAPK10 (108804455): mitogen-activated protein kinase 10 isoform X1 [K04440; EC 2.7.11.24]
- 108787378: p38 MAP kinase [K04441; EC 2.7.11.24]
- 108788240: p38 MAP kinase [K04441; EC 2.7.11.24]
- MAPK12 (108804838): mitogen-activated protein kinase 12 isoform X1 [K04441; EC 2.7.11.24]
- MAPK11 (108804839): mitogen-activated protein kinase 11 isoform X1 [K04441; EC 2.7.11.24]
- AKT1 (108787157): RAC-alpha serine/threonine-protein kinase [K04456; EC 2.7.11.1]
- AKT2 (108794095): RAC-beta serine/threonine-protein kinase [K04456; EC 2.7.11.1]
- CHUK (108797654): inhibitor of nuclear factor kappa-B kinase subunit alpha [K04467; EC 2.7.11.10]
- 108789155: nemo like kinase [K04468; EC 2.7.11.24]
- NLK (108801690): LOW QUALITY PROTEIN: serine/threonine-protein kinase NLK [K04468; EC 2.7.11.24]
- CREBBP (108791110): CREB-binding protein [K04498; EC 2.3.1.48]
- EP300 (108793027): histone acetyltransferase p300 [K04498; EC 2.3.1.48]
- SMAD4 (108790704): mothers against decapentaplegic homolog 4 [K04501]
- 108803114: mothers against decapentaplegic homolog 4 [K04501]
- 108803625: mothers against decapentaplegic homolog 4 [K04501]
- CCND1 (108785450): G1/S-specific cyclin-D1 [K04503]
- 108793412: G1/S-specific cyclin-D1 [K04503]
- INS (108792002): insulin [K04526]
- INSR (108785893): insulin receptor [K04527; EC 2.7.10.1]
- SOD2 (108794551): superoxide dismutase, Fe-Mn family [K04564; EC 1.15.1.1]
- GRM1 (108787741): metabotropic glutamate receptor 1 [K04603]
- TGFBR1 (108799247): TGF-beta receptor type-1 isoform X1 [K04674; EC 2.7.11.30]
- 108801558: cyclin-dependent kinase inhibitor 2B [K04685]
- STAT3 (108792989): signal transducer and activator of transcription 3 isoform X1 [K04692]
- TNFSF10 (108784823): tumor necrosis factor ligand superfamily member 10 [K04721]
- ATM (108786846): LOW QUALITY PROTEIN: serine-protein kinase ATM [K04728; EC 2.7.11.1]
- IGF1R (108787513): insulin-like growth factor 1 receptor [K05087; EC 2.7.10.1]
- 108797293: interleukin 6 [K05405]
- IL10 (108793183): interleukin-10 [K05443]
- IGF1 (108789614): insulin-like growth factor I [K05459]
- CCNB1 (108797587): G2/mitotic-specific cyclin-B1 [K05868]
- 108802626: G2/mitotic-specific cyclin-B1 [K05868]
- PDPK1 (108794718): 3-phosphoinositide-dependent protein kinase 1 [K06276; EC 2.7.11.1]
- CDKN2D (108791817): cyclin-dependent kinase 4 inhibitor D [K06623]
- PLK1 (108790758): serine/threonine-protein kinase PLK1 [K06631; EC 2.7.11.21]
- MDM2 (108804551): E3 ubiquitin-protein ligase Mdm2 isoform X1 [K06643; EC 2.3.2.27]
- IRS2 (108787450): insulin receptor substrate 2 [K07187]
- 108788816: insulin receptor substrate 2 [K07187]
- SLC2A4 (108803584): MFS transporter, SP family, solute carrier family 2 (facilitated glucose transporter), member 4 [K07191]
- PRKAA2 (108788157): 5'-AMP-activated protein kinase catalytic subunit alpha-2 isoform X1 [K07198; EC 2.7.11.31]
- PRKAA1 (108790816): 5'-AMP-activated protein kinase catalytic subunit alpha-1 [K07198; EC 2.7.11.31]
- PRKAB1 (108800403): 5'-AMP-activated protein kinase, regulatory beta subunit [K07199]
- PRKAG2 (108784340): 5'-AMP-activated protein kinase, regulatory gamma subunit [K07200]
- PRKAG3 (108785778): 5'-AMP-activated protein kinase, regulatory gamma subunit [K07200]
- PRKAG1 (108791397): 5'-AMP-activated protein kinase, regulatory gamma subunit [K07200]
- FOXO1 (108787037): forkhead box protein O1 [K07201]
- IKBKB (108791446): inhibitor of nuclear factor kappa-B kinase subunit beta [K07209; EC 2.7.11.10]
- STK11 (108789501): serine/threonine-protein kinase STK11 [K07298; EC 2.7.11.1]
- KRAS (108797553): GTPase KRas isoform X1 [K07827]
- 108803002: GTPase HRas-like [K07827]
- NRAS (108799544): GTPase NRas [K07828]
- ATG12 (108789544): ubiquitin-like protein ATG12 [K08336]
- GABARAPL2 (108786558): gamma-aminobutyric acid receptor-associated protein-like 2 [K08341]
- 108795396: gamma-aminobutyric acid receptor-associated protein-like 1 [K08341]
- ARAF (108801347): serine/threonine-protein kinase A-Raf [K08845; EC 2.7.11.1]
- PLK2 (108790309): polo-like kinase 2 [K08861; EC 2.7.11.21]
- PLK3 (108801812): polo-like kinase 3 [K08862; EC 2.7.11.21]
- PLK4 (108794845): polo-like kinase 4 [K08863; EC 2.7.11.21]
- 108794455: casein kinase 1, epsilon [K08960; EC 2.7.11.1]
- FOXG1 (108785138): forkhead box protein G1 [K09385]
- FOXO3 (108792872): forkhead box protein O3 [K09408]
- CCNG2 (108804457): cyclin G2 [K10146]
- CCND2 (108788361): G1/S-specific cyclin-D2 [K10151]
- FBXO32 (108791674): F-box only protein 32 isoform X1 [K10305]
- FBXO25 (108792358): F-box only protein 25 [K10305]
- RAG1 (108787814): V(D)J recombination-activating protein 1 [K10628; EC 2.3.2.27]
- RAG2 (108787827): recombination-activating protein 2 [K10988]
- SIRT1 (108801625): NAD-dependent protein deacetylase sirtuin-1 [K11411; EC 2.3.1.286]
- SETD7 (108787523): [histone H3]-lysine4 N-methyltransferase [K11431; EC 2.1.1.364]
- PRMT1 (108800081): type I protein arginine methyltransferase [K11434; EC 2.1.1.319]
- USP7 (108798125): ubiquitin carboxyl-terminal hydrolase 7 isoform X1 [K11838; EC 3.4.19.12]
- FOXO4 (108800626): forkhead box protein O4 [K12358]
- 108794122: serine/threonine-protein kinase Sgk1-A isoform X1 [K13302; EC 2.7.11.1]
- SGK2 (108791968): serum/glucocorticoid-regulated kinase 2 [K13303; EC 2.7.11.1]
- 108785180: serum/glucocorticoid-regulated kinase 3 [K13304; EC 2.7.11.1]
- 108800768: transforming growth factor beta-1-like [K13375]
- TGFB2 (108795797): transforming growth factor beta-2 isoform X1 [K13376]
- HOMER1 (108797679): homer protein homolog 1 isoform X1 [K15010]
- HOMER3 (108801608): homer protein homolog 3 isoform X1 [K15010]
- HOMER2 (108804797): homer protein homolog 2 [K15010]
- BNIP3 (108784776): BCL2/adenovirus E1B 19 kDa protein-interacting protein 3 [K15464]
- BCL6 (108804586): B-cell lymphoma 6 protein isoform X1 [K15618]
- IRS1 (108796838): insulin receptor substrate 1 isoform X1 [K16172]
- 108800291: insulin receptor substrate 1 [K16172]
- RBL2 (108789594): retinoblastoma-like protein 2 isoform X1 [K16332]
- BCL2L11 (108801166): bcl-2-like protein 11 [K16341]
- KLF2 (108796589): Krueppel-like factor 2 [K17845]
- 108786643: forkhead box protein O6-like [K17847]
- CCNB2 (108793323): G2/mitotic-specific cyclin-B2 [K21770]
- CCNB3 (108805016): LOW QUALITY PROTEIN: G2/mitotic-specific cyclin-B3 [K21771]
- SMAD3 (108784107): mothers against decapentaplegic homolog 3 isoform X1 [K23605]
- DEPP1 (108793160): protein DEPP1 [K27679]
